Regulon: Solyc04g077260.2 targets
Species: Solanum lycopersicum
Database: PlantRegMap
Method: promoter scan with the factor's binding motif, no further support

Genes with the motif in their promoter (1391):
AADC1A, AADC1B, ABCA2, ABCD1, ABCG27, ABCI5, ACS2, ADH3F1a, AG1, AP2e, ARF24, ARF8a, BOP2, BR1, CAB-10A, CAB7, CaM5, CBL1, CIP1, CIPK6, CKX5, CyP, CYP1, CYP51, eIF(iso)4E,
EIF6, EIL2, ERF2, ETR6, EXPA4, FKBP17-1, FKBP53, FZY, GA2ox4, GAME18, GATB, GGP2, GID2, HPL, HSD3, HsfA1a, HYD1, IAA15, J, KN1, LTM, MBP10, MBP20, mcpi, MYB102,
NAM, NAP1, NRAMP1, NSY, OFP19, OFP20, OFP6, p69d, PE1, PIP2-4, POR2, Psy1, SAP11, sbt4a, SlFAD2-7, SODCC.1, Solyc00g005040.2, Solyc00g005100.1, Solyc00g006470.1, Solyc00g006530.1, Solyc00g007130.2, Solyc00g007140.1, Solyc00g007150.2, Solyc00g007210.1, Solyc00g010530.1,
Solyc00g010540.1, Solyc00g012430.1, Solyc00g014800.1, Solyc00g014990.1, Solyc00g017530.1, Solyc00g020950.1, Solyc00g020960.1, Solyc00g023580.1, Solyc00g024170.1, Solyc00g026880.1, Solyc00g026890.1, Solyc00g027970.1, Solyc00g029060.1, Solyc00g029070.1, Solyc00g033880.1, Solyc00g041220.1, Solyc00g044750.1, Solyc00g049920.1, Solyc00g063510.1, Solyc00g065610.1, Solyc00g070680.1, Solyc00g071180.2, Solyc00g071590.1, Solyc00g075440.1, Solyc00g085370.1,
Solyc00g090110.1, Solyc00g094020.1, Solyc00g095450.1, Solyc00g095460.1, Solyc00g108550.1, Solyc00g110070.1, Solyc00g120830.1, Solyc00g121730.1, Solyc00g127540.1, Solyc00g130180.1, Solyc00g130190.1, Solyc00g133110.1, Solyc00g145170.1, Solyc00g166490.1, Solyc00g171710.1, Solyc00g202560.1, Solyc00g212260.1, Solyc00g245200.1, Solyc00g273110.1, Solyc00g316030.1, Solyc01g005070.2, Solyc01g005400.2, Solyc01g005440.2, Solyc01g005580.2, Solyc01g005600.2,
Solyc01g005820.2, Solyc01g006050.2, Solyc01g006240.2, Solyc01g006280.2, Solyc01g006370.2, Solyc01g006490.2, Solyc01g006690.2, Solyc01g006970.2, Solyc01g007000.2, Solyc01g007200.2, Solyc01g007760.2, Solyc01g007870.2, Solyc01g008050.2, Solyc01g008290.2, Solyc01g008340.2, Solyc01g008650.2, Solyc01g008750.1, Solyc01g008770.2, Solyc01g008810.2, Solyc01g009190.1, Solyc01g009440.1, Solyc01g009570.2, Solyc01g009960.2, Solyc01g010190.2, Solyc01g012740.1,
Solyc01g014200.1, Solyc01g014380.2, Solyc01g014580.1, Solyc01g014600.1, Solyc01g015200.1, Solyc01g016310.1, Solyc01g016550.1, Solyc01g016560.1, Solyc01g016620.1, Solyc01g016720.2, Solyc01g016850.1, Solyc01g017250.1, Solyc01g017680.1, Solyc01g020330.2, Solyc01g020440.2, Solyc01g022790.1, Solyc01g028950.1, Solyc01g044560.1, Solyc01g047580.1, Solyc01g047590.1, Solyc01g056370.2, Solyc01g056640.1, Solyc01g056740.1, Solyc01g056940.2, Solyc01g057120.1,
Solyc01g057840.2, Solyc01g058030.1, Solyc01g058310.1, Solyc01g058550.1, Solyc01g058560.1, Solyc01g066400.1, Solyc01g066590.2, Solyc01g067070.2, Solyc01g067340.1, Solyc01g068100.2, Solyc01g068130.2, Solyc01g079210.2, Solyc01g079340.2, Solyc01g079490.2, Solyc01g079590.2, Solyc01g079720.2, Solyc01g080520.2, Solyc01g080790.2, Solyc01g080910.2, Solyc01g081430.2, Solyc01g086860.2, Solyc01g086880.1, Solyc01g087080.2, Solyc01g087550.2, Solyc01g087560.2,
Solyc01g087760.2, Solyc01g087770.2, Solyc01g088100.2, Solyc01g088480.2, Solyc01g088610.2, Solyc01g088620.2, Solyc01g088820.2, Solyc01g090180.2, Solyc01g090680.2, Solyc01g090720.2, Solyc01g090870.1, Solyc01g091770.2, Solyc01g094020.2, Solyc01g094840.2, Solyc01g095530.2, Solyc01g095670.2, Solyc01g095730.2, Solyc01g095990.2, Solyc01g096440.2, Solyc01g096460.2, Solyc01g096860.1, Solyc01g097010.2, Solyc01g097740.2, Solyc01g097840.2, Solyc01g098160.2,
Solyc01g098250.2, Solyc01g099290.2, Solyc01g099340.2, Solyc01g099490.1, Solyc01g100780.2, Solyc01g100880.2, Solyc01g101100.2, Solyc01g101120.2, Solyc01g102350.2, Solyc01g102510.2, Solyc01g104060.2, Solyc01g105020.2, Solyc01g105540.2, Solyc01g105790.1, Solyc01g106450.2, Solyc01g106590.2, Solyc01g106900.2, Solyc01g107860.2, Solyc01g107890.2, Solyc01g108100.2, Solyc01g108450.2, Solyc01g108530.2, Solyc01g108570.2, Solyc01g108660.2, Solyc01g108690.1,
Solyc01g109120.2, Solyc01g109390.2, Solyc01g109570.2, Solyc01g109730.1, Solyc01g109810.2, Solyc01g110430.2, Solyc01g110800.2, Solyc01g111070.2, Solyc01g111490.1, Solyc01g112100.2, Solyc01g112180.2, Solyc01g112290.2, Solyc01g112310.2, Solyc01g112370.2, Solyc02g005190.1, Solyc02g005350.2, Solyc02g005370.1, Solyc02g005380.1, Solyc02g014190.2, Solyc02g014460.2, Solyc02g014600.1, Solyc02g014620.1, Solyc02g014660.1, Solyc02g014740.1, Solyc02g014750.1,
Solyc02g014760.1, Solyc02g021080.1, Solyc02g022860.1, Solyc02g030260.1, Solyc02g030490.1, Solyc02g030540.1, Solyc02g032050.1, Solyc02g032270.1, Solyc02g032410.2, Solyc02g032480.1, Solyc02g036250.1, Solyc02g037570.1, Solyc02g038640.1, Solyc02g055400.1, Solyc02g055430.1, Solyc02g061760.2, Solyc02g061850.2, Solyc02g061880.1, Solyc02g061890.1, Solyc02g062230.1, Solyc02g062290.2, Solyc02g062400.2, Solyc02g062450.1, Solyc02g062750.2, Solyc02g062880.1,
Solyc02g063030.2, Solyc02g063100.1, Solyc02g063110.1, Solyc02g063120.1, Solyc02g063230.1, Solyc02g063320.2, Solyc02g064600.2, Solyc02g064620.2, Solyc02g064650.2, Solyc02g064710.2, Solyc02g064810.1, Solyc02g065390.1, Solyc02g067410.1, Solyc02g068080.2, Solyc02g068290.1, Solyc02g068510.1, Solyc02g068640.2, Solyc02g068820.1, Solyc02g068960.1, Solyc02g069390.1, Solyc02g069440.2, Solyc02g069650.1, Solyc02g070040.1, Solyc02g070380.1, Solyc02g070440.2,
Solyc02g071130.2, Solyc02g071450.2, Solyc02g071510.2, Solyc02g071710.2, Solyc02g071840.1, Solyc02g072130.2, Solyc02g072570.1, Solyc02g076730.2, Solyc02g076740.1, Solyc02g076750.1, Solyc02g076770.1, Solyc02g077930.1, Solyc02g077940.1, Solyc02g077960.1, Solyc02g078030.1, Solyc02g078230.1, Solyc02g078320.1, Solyc02g078400.2, Solyc02g078560.2, Solyc02g078810.2, Solyc02g079160.2, Solyc02g079170.2, Solyc02g080090.1, Solyc02g080140.2, Solyc02g080450.1,
Solyc02g080490.2, Solyc02g080500.2, Solyc02g080520.2, Solyc02g080570.2, Solyc02g080650.2, Solyc02g080710.1, Solyc02g080720.1, Solyc02g080740.1, Solyc02g080840.1, Solyc02g081150.1, Solyc02g081440.2, Solyc02g081910.1, Solyc02g081980.2, Solyc02g081990.2, Solyc02g082630.2, Solyc02g083680.1, Solyc02g083710.2, Solyc02g083760.2, Solyc02g084290.1, Solyc02g084500.2, Solyc02g084880.2, Solyc02g085290.2, Solyc02g085620.2, Solyc02g086000.1, Solyc02g087840.2,
Solyc02g089750.2, Solyc02g089770.2, Solyc02g090050.2, Solyc02g090430.2, Solyc02g090560.2, Solyc02g091620.1, Solyc02g091630.1, Solyc02g091740.2, Solyc02g092260.2, Solyc02g092490.2, Solyc02g093430.2, Solyc02g093450.2, Solyc02g093830.2, Solyc02g093890.1, Solyc02g093990.2, Solyc02g094180.2, Solyc02g094420.2, Solyc02g094510.2, Solyc02g094520.2, Solyc02g094630.2, Solyc02g094650.1, Solyc02g094730.1, Solyc03g005060.2, Solyc03g005110.2, Solyc03g005540.1,
Solyc03g005560.1, Solyc03g005890.1, Solyc03g006490.2, Solyc03g006540.2, Solyc03g006640.2, Solyc03g007400.1, Solyc03g007600.2, Solyc03g007640.1, Solyc03g013240.2, Solyc03g019950.2, Solyc03g025720.2, Solyc03g031450.2, Solyc03g032000.2, Solyc03g033540.2, Solyc03g033910.1, Solyc03g034030.2, Solyc03g034140.2, Solyc03g034330.1, Solyc03g044270.2, Solyc03g044560.1, Solyc03g052980.2, Solyc03g053100.2, Solyc03g058620.1, Solyc03g059080.1, Solyc03g059180.2,
Solyc03g059330.1, Solyc03g059490.1, Solyc03g061590.2, Solyc03g061650.1, Solyc03g071630.1, Solyc03g071700.1, Solyc03g071770.1, Solyc03g077900.1, Solyc03g077940.1, Solyc03g078380.1, Solyc03g078580.2, Solyc03g079940.2, Solyc03g082460.1, Solyc03g082620.2, Solyc03g082870.2, Solyc03g083440.2, Solyc03g093080.2, Solyc03g093110.2, Solyc03g093260.2, Solyc03g093420.1, Solyc03g093830.2, Solyc03g093850.1, Solyc03g093970.2, Solyc03g095200.1, Solyc03g095320.1,
Solyc03g095780.1, Solyc03g095810.2, Solyc03g096650.1, Solyc03g096740.2, Solyc03g097470.2, Solyc03g097490.2, Solyc03g098000.2, Solyc03g110900.2, Solyc03g110910.2, Solyc03g111220.1, Solyc03g111430.1, Solyc03g112540.2, Solyc03g112620.2, Solyc03g112850.2, Solyc03g113350.2, Solyc03g114020.2, Solyc03g114490.1, Solyc03g114590.2, Solyc03g114930.2, Solyc03g115130.2, Solyc03g115180.1, Solyc03g115580.2, Solyc03g116210.1, Solyc03g116220.1, Solyc03g116240.2,
Solyc03g116550.2, Solyc03g116760.2, Solyc03g116820.2, Solyc03g117760.2, Solyc03g118240.2, Solyc03g118460.1, Solyc03g118880.2, Solyc03g119520.2, Solyc03g120010.2, Solyc03g120860.2, Solyc03g121010.2, Solyc03g121320.2, Solyc03g121510.2, Solyc03g121970.1, Solyc03g122220.1, Solyc03g123850.2, Solyc03g123970.1, Solyc04g005030.2, Solyc04g005710.1, Solyc04g005920.1, Solyc04g007130.1, Solyc04g007500.1, Solyc04g007510.2, Solyc04g007830.2, Solyc04g007910.2,
Solyc04g008020.2, Solyc04g008050.2, Solyc04g008260.2, Solyc04g008470.2, Solyc04g008560.2, Solyc04g008850.1, Solyc04g009210.1, Solyc04g009660.2, Solyc04g009670.1, Solyc04g009740.2, Solyc04g009770.2, Solyc04g010050.2, Solyc04g011770.2, Solyc04g012010.2, Solyc04g014470.2, Solyc04g014620.1, Solyc04g014750.1, Solyc04g015660.1, Solyc04g015740.2, Solyc04g016030.1, Solyc04g017640.1, Solyc04g017660.1, Solyc04g017990.1, Solyc04g018130.1, Solyc04g024740.1,
Solyc04g024800.1, Solyc04g024940.2, Solyc04g025170.2, Solyc04g025180.2, Solyc04g025460.1, Solyc04g025860.1, Solyc04g026340.1, Solyc04g040170.2, Solyc04g045520.2, Solyc04g045600.2, Solyc04g047770.2, Solyc04g049620.2, Solyc04g049640.1, Solyc04g049650.1, Solyc04g049770.2, Solyc04g049900.1, Solyc04g050300.1, Solyc04g050350.1, Solyc04g050780.1, Solyc04g051160.1, Solyc04g051290.1, Solyc04g051490.2, Solyc04g051670.2, Solyc04g051720.2, Solyc04g053030.1,
Solyc04g054200.2, Solyc04g054360.1, Solyc04g054800.2, Solyc04g054930.2, Solyc04g055250.2, Solyc04g056500.1, Solyc04g063300.1, Solyc04g063390.2, Solyc04g064760.2, Solyc04g071100.1, Solyc04g071130.1, Solyc04g071210.1, Solyc04g072650.1, Solyc04g072660.2, Solyc04g074070.1, Solyc04g074160.1, Solyc04g074370.1, Solyc04g074680.1, Solyc04g076270.1, Solyc04g076280.2, Solyc04g076600.1, Solyc04g076620.2, Solyc04g076660.2, Solyc04g077050.2, Solyc04g077690.2,
Solyc04g078060.1, Solyc04g078190.2, Solyc04g078640.1, Solyc04g078700.2, Solyc04g079340.2, Solyc04g079720.2, Solyc04g079860.1, Solyc04g079890.2, Solyc04g079930.2, Solyc04g081130.1, Solyc04g081610.1, Solyc04g081700.2, Solyc04g081720.1, Solyc04g081810.2, Solyc04g081940.2, Solyc04g082140.2, Solyc04g082420.2, Solyc05g005210.2, Solyc05g005390.1, Solyc05g005740.2, Solyc05g005830.2, Solyc05g005850.2, Solyc05g005980.2, Solyc05g006260.1, Solyc05g007380.1,
Solyc05g007880.2, Solyc05g007930.2, Solyc05g008110.2, Solyc05g008290.2, Solyc05g008770.2, Solyc05g009200.1, Solyc05g009410.1, Solyc05g009730.1, Solyc05g009800.2, Solyc05g010100.2, Solyc05g010110.1, Solyc05g010350.2, Solyc05g010430.2, Solyc05g010450.1, Solyc05g011920.2, Solyc05g012140.2, Solyc05g012180.2, Solyc05g012190.2, Solyc05g012210.2, Solyc05g013230.1, Solyc05g013960.2, Solyc05g014330.1, Solyc05g014600.1, Solyc05g015080.1, Solyc05g015130.1,
Solyc05g015510.2, Solyc05g015900.2, Solyc05g016610.1, Solyc05g016640.1, Solyc05g016650.1, Solyc05g017800.1, Solyc05g018590.2, Solyc05g018770.1, Solyc05g018890.1, Solyc05g021590.1, Solyc05g023590.1, Solyc05g023600.1, Solyc05g023620.1, Solyc05g023950.1, Solyc05g024240.2, Solyc05g024390.1, Solyc05g025620.1, Solyc05g025770.1, Solyc05g025920.2, Solyc05g026510.2, Solyc05g026580.1, Solyc05g032620.1, Solyc05g032710.2, Solyc05g032830.1, Solyc05g039950.1,
Solyc05g039960.1, Solyc05g039990.2, Solyc05g041100.1, Solyc05g041490.1, Solyc05g041500.1, Solyc05g041750.1, Solyc05g041840.1, Solyc05g041980.1, Solyc05g043240.1, Solyc05g043350.2, Solyc05g043380.1, Solyc05g044460.1, Solyc05g046010.2, Solyc05g050040.1, Solyc05g050140.1, Solyc05g050600.2, Solyc05g051340.1, Solyc05g051360.1, Solyc05g051760.2, Solyc05g052390.2, Solyc05g052400.2, Solyc05g052590.1, Solyc05g052790.2, Solyc05g053490.2, Solyc05g053540.2,
Solyc05g053780.2, Solyc05g053810.2, Solyc05g054040.2, Solyc05g054250.1, Solyc05g054310.2, Solyc05g054640.2, Solyc05g054650.1, Solyc05g054660.1, Solyc05g054970.2, Solyc05g055680.2, Solyc05g055940.2, Solyc05g056200.1, Solyc05g056310.2, Solyc05g056360.1, Solyc06g005360.2, Solyc06g006000.2, Solyc06g007650.1, Solyc06g008670.2, Solyc06g009020.2, Solyc06g009240.2, Solyc06g010240.1, Solyc06g016760.1, Solyc06g024220.1, Solyc06g024380.1, Solyc06g031690.2,
Solyc06g034400.1, Solyc06g035680.1, Solyc06g035750.1, Solyc06g035840.1, Solyc06g035850.1, Solyc06g036010.1, Solyc06g036030.1, Solyc06g036470.1, Solyc06g048620.2, Solyc06g048720.1, Solyc06g048840.2, Solyc06g048890.2, Solyc06g048990.1, Solyc06g050240.1, Solyc06g050320.2, Solyc06g050550.2, Solyc06g050770.2, Solyc06g050890.1, Solyc06g051050.1, Solyc06g051130.1, Solyc06g052000.1, Solyc06g052120.2, Solyc06g053800.1, Solyc06g054080.2, Solyc06g054110.1,
Solyc06g054220.2, Solyc06g054280.1, Solyc06g054480.2, Solyc06g054550.2, Solyc06g059690.2, Solyc06g059800.2, Solyc06g059960.2, Solyc06g060010.2, Solyc06g060260.2, Solyc06g060310.2, Solyc06g060650.1, Solyc06g060780.2, Solyc06g060900.1, Solyc06g060950.1, Solyc06g060990.2, Solyc06g061000.2, Solyc06g061190.1, Solyc06g062790.2, Solyc06g063050.2, Solyc06g063300.2, Solyc06g064870.2, Solyc06g065100.2, Solyc06g065270.2, Solyc06g065440.1, Solyc06g065690.2,
Solyc06g065720.1, Solyc06g065890.1, Solyc06g066160.2, Solyc06g066340.2, Solyc06g068020.1, Solyc06g068310.1, Solyc06g068420.1, Solyc06g068980.2, Solyc06g069090.2, Solyc06g069120.2, Solyc06g069370.2, Solyc06g069680.1, Solyc06g069710.2, Solyc06g069900.2, Solyc06g071120.2, Solyc06g071160.2, Solyc06g071210.2, Solyc06g071810.1, Solyc06g071980.2, Solyc06g072020.1, Solyc06g072160.2, Solyc06g072400.1, Solyc06g072490.2, Solyc06g072740.1, Solyc06g073060.2,
Solyc06g073830.1, Solyc06g073890.2, Solyc06g074230.2, Solyc06g074370.1, Solyc06g074820.2, Solyc06g075010.2, Solyc06g075070.2, Solyc06g075340.2, Solyc06g076040.2, Solyc06g076610.2, Solyc06g082220.2, Solyc06g082670.2, Solyc06g083550.1, Solyc06g083670.2, Solyc06g083740.1, Solyc06g084210.2, Solyc06g084280.1, Solyc06g084490.1, Solyc07g005060.2, Solyc07g005400.2, Solyc07g005690.2, Solyc07g005720.2, Solyc07g005890.2, Solyc07g005940.2, Solyc07g006190.2,
Solyc07g006330.1, Solyc07g006630.2, Solyc07g006980.1, Solyc07g007050.1, Solyc07g007170.2, Solyc07g007340.2, Solyc07g007500.2, Solyc07g007590.1, Solyc07g007710.2, Solyc07g008020.2, Solyc07g008550.2, Solyc07g009130.2, Solyc07g009490.2, Solyc07g015800.1, Solyc07g017250.2, Solyc07g017290.2, Solyc07g017420.1, Solyc07g017470.1, Solyc07g018210.2, Solyc07g018220.2, Solyc07g019500.2, Solyc07g025210.1, Solyc07g026910.1, Solyc07g039240.1, Solyc07g039290.1,
Solyc07g039400.1, Solyc07g040730.1, Solyc07g040940.2, Solyc07g041100.1, Solyc07g041150.2, Solyc07g041210.2, Solyc07g041360.1, Solyc07g041490.1, Solyc07g041520.2, Solyc07g042260.2, Solyc07g042650.1, Solyc07g042710.2, Solyc07g042820.2, Solyc07g045090.2, Solyc07g048100.1, Solyc07g049280.2, Solyc07g049300.2, Solyc07g049400.1, Solyc07g049700.1, Solyc07g052490.2, Solyc07g052520.1, Solyc07g052580.1, Solyc07g053350.2, Solyc07g053550.1, Solyc07g054010.1,
Solyc07g055170.1, Solyc07g055400.1, Solyc07g055910.2, Solyc07g056270.2, Solyc07g056520.2, Solyc07g056630.2, Solyc07g061980.1, Solyc07g062760.1, Solyc07g063250.2, Solyc07g063290.2, Solyc07g063390.2, Solyc07g063480.2, Solyc07g063650.2, Solyc07g064270.2, Solyc07g064510.2, Solyc07g064560.2, Solyc07g064580.2, Solyc07g064660.1, Solyc07g064990.2, Solyc07g065430.2, Solyc07g065680.2, Solyc07g066190.1, Solyc07g066230.2, Solyc07g066560.1, Solyc08g005080.1,
Solyc08g005220.2, Solyc08g005350.2, Solyc08g005650.2, Solyc08g005720.2, Solyc08g005900.2, Solyc08g006170.1, Solyc08g006230.2, Solyc08g006310.2, Solyc08g006580.2, Solyc08g006730.1, Solyc08g007210.2, Solyc08g007300.1, Solyc08g007380.2, Solyc08g007430.1, Solyc08g007910.2, Solyc08g013720.2, Solyc08g013790.1, Solyc08g014190.2, Solyc08g014310.2, Solyc08g015850.1, Solyc08g016250.1, Solyc08g016480.1, Solyc08g021830.1, Solyc08g022100.1, Solyc08g022200.1,
Solyc08g029030.1, Solyc08g029160.1, Solyc08g036570.1, Solyc08g036580.1, Solyc08g036660.2, Solyc08g044300.1, Solyc08g045780.2, Solyc08g045800.1, Solyc08g048030.1, Solyc08g048320.1, Solyc08g048350.1, Solyc08g048540.1, Solyc08g048560.2, Solyc08g048570.1, Solyc08g059670.1, Solyc08g059790.1, Solyc08g061540.1, Solyc08g062000.1, Solyc08g062040.1, Solyc08g062090.1, Solyc08g062420.2, Solyc08g062510.2, Solyc08g062640.2, Solyc08g063000.2, Solyc08g065290.1,
Solyc08g065860.2, Solyc08g066150.1, Solyc08g066550.2, Solyc08g067630.2, Solyc08g068130.1, Solyc08g068170.1, Solyc08g068220.2, Solyc08g068330.2, Solyc08g068600.2, Solyc08g068630.2, Solyc08g074290.2, Solyc08g074770.1, Solyc08g074820.1, Solyc08g074860.1, Solyc08g074880.1, Solyc08g074890.2, Solyc08g075090.2, Solyc08g075290.1, Solyc08g075320.2, Solyc08g075450.2, Solyc08g075590.1, Solyc08g075650.2, Solyc08g075660.1, Solyc08g075980.1, Solyc08g077010.1,
Solyc08g077030.2, Solyc08g077420.2, Solyc08g077480.2, Solyc08g077580.1, Solyc08g077600.1, Solyc08g077920.2, Solyc08g077950.1, Solyc08g078220.2, Solyc08g078720.2, Solyc08g078780.2, Solyc08g078810.1, Solyc08g079520.2, Solyc08g079550.1, Solyc08g079590.1, Solyc08g080290.2, Solyc08g080770.2, Solyc08g080860.2, Solyc08g081370.1, Solyc08g081630.1, Solyc08g081780.1, Solyc08g081860.1, Solyc08g081990.2, Solyc08g082100.2, Solyc08g082180.2, Solyc08g082280.2,
Solyc08g082810.2, Solyc08g082920.2, Solyc09g005270.2, Solyc09g005280.2, Solyc09g007450.2, Solyc09g007460.2, Solyc09g007480.2, Solyc09g007510.1, Solyc09g008020.2, Solyc09g008050.2, Solyc09g008200.2, Solyc09g008470.2, Solyc09g009210.2, Solyc09g009270.1, Solyc09g009750.1, Solyc09g009860.1, Solyc09g010160.1, Solyc09g010300.2, Solyc09g010330.2, Solyc09g010420.2, Solyc09g010450.1, Solyc09g010480.1, Solyc09g010870.2, Solyc09g010950.2, Solyc09g011140.2,
Solyc09g011340.2, Solyc09g011570.2, Solyc09g011730.2, Solyc09g011810.2, Solyc09g012040.1, Solyc09g014540.1, Solyc09g014580.2, Solyc09g014940.1, Solyc09g015020.1, Solyc09g015230.1, Solyc09g015690.1, Solyc09g015850.2, Solyc09g015920.1, Solyc09g018000.1, Solyc09g018250.2, Solyc09g018300.1, Solyc09g018320.1, Solyc09g018370.2, Solyc09g018780.2, Solyc09g018930.1, Solyc09g025230.2, Solyc09g031550.1, Solyc09g031700.2, Solyc09g031930.2, Solyc09g042340.1,
Solyc09g042600.1, Solyc09g042650.1, Solyc09g055370.1, Solyc09g057640.2, Solyc09g057750.1, Solyc09g059080.1, Solyc09g059880.1, Solyc09g060120.1, Solyc09g060150.1, Solyc09g061250.2, Solyc09g063030.2, Solyc09g064230.1, Solyc09g064320.2, Solyc09g064520.2, Solyc09g064840.2, Solyc09g065050.1, Solyc09g065180.2, Solyc09g065500.1, Solyc09g065510.2, Solyc09g065560.2, Solyc09g065990.2, Solyc09g066120.2, Solyc09g066130.2, Solyc09g066180.1, Solyc09g072540.1,
Solyc09g072550.1, Solyc09g072800.2, Solyc09g072890.1, Solyc09g074190.1, Solyc09g074210.2, Solyc09g074470.2, Solyc09g074600.1, Solyc09g075000.2, Solyc09g075480.2, Solyc09g075610.2, Solyc09g082170.2, Solyc09g082220.1, Solyc09g082290.2, Solyc09g082400.1, Solyc09g082490.2, Solyc09g082770.2, Solyc09g083280.2, Solyc09g089640.2, Solyc09g089710.2, Solyc09g090250.2, Solyc09g090670.2, Solyc09g090680.2, Solyc09g090890.1, Solyc09g091250.2, Solyc09g091260.2,
Solyc09g091920.2, Solyc09g092550.2, Solyc09g092670.2, Solyc09g097870.2, Solyc09g098110.2, Solyc09g098320.1, Solyc09g098510.2, Solyc10g005170.1, Solyc10g005980.1, Solyc10g006280.1, Solyc10g006350.2, Solyc10g006540.2, Solyc10g006950.1, Solyc10g007070.2, Solyc10g007140.2, Solyc10g007220.1, Solyc10g007370.1, Solyc10g008180.1, Solyc10g008300.2, Solyc10g008370.2, Solyc10g008380.2, Solyc10g008730.2, Solyc10g008930.1, Solyc10g009030.2, Solyc10g009170.1,
Solyc10g009180.2, Solyc10g011880.1, Solyc10g012020.1, Solyc10g012370.2, Solyc10g017560.1, Solyc10g017640.1, Solyc10g017690.1, Solyc10g017990.1, Solyc10g018260.1, Solyc10g018340.1, Solyc10g018780.1, Solyc10g019190.1, Solyc10g024350.1, Solyc10g036600.1, Solyc10g036610.1, Solyc10g036680.1, Solyc10g036690.1, Solyc10g036730.1, Solyc10g038070.1, Solyc10g039240.1, Solyc10g039290.1, Solyc10g039430.1, Solyc10g044510.1, Solyc10g044740.1, Solyc10g044950.1,
Solyc10g045140.1, Solyc10g045300.1, Solyc10g045390.1, Solyc10g045610.1, Solyc10g046980.1, Solyc10g047530.1, Solyc10g047810.1, Solyc10g049260.1, Solyc10g049490.1, Solyc10g049750.1, Solyc10g049830.1, Solyc10g049890.1, Solyc10g050520.1, Solyc10g050860.1, Solyc10g050920.1, Solyc10g050930.1, Solyc10g051330.1, Solyc10g052640.1, Solyc10g054390.1, Solyc10g054600.1, Solyc10g054610.1, Solyc10g054890.1, Solyc10g055400.1, Solyc10g055660.1, Solyc10g074420.1,
Solyc10g074760.1, Solyc10g074810.1, Solyc10g074880.1, Solyc10g076240.1, Solyc10g076470.1, Solyc10g076660.1, Solyc10g076700.1, Solyc10g076770.1, Solyc10g076860.1, Solyc10g078220.1, Solyc10g078460.1, Solyc10g078640.1, Solyc10g078740.1, Solyc10g079490.1, Solyc10g079740.1, Solyc10g080230.1, Solyc10g080690.1, Solyc10g080790.1, Solyc10g081040.1, Solyc10g081070.1, Solyc10g081160.1, Solyc10g081330.1, Solyc10g081470.1, Solyc10g081610.1, Solyc10g082060.1,
Solyc10g083230.1, Solyc10g083440.1, Solyc10g083490.1, Solyc10g083780.1, Solyc10g084030.1, Solyc10g084210.1, Solyc10g084670.1, Solyc10g085380.1, Solyc10g085400.1, Solyc10g085450.1, Solyc10g086180.1, Solyc10g086770.1, Solyc11g005080.1, Solyc11g005290.1, Solyc11g005750.1, Solyc11g005930.1, Solyc11g005970.1, Solyc11g006280.1, Solyc11g006380.1, Solyc11g006520.1, Solyc11g006560.1, Solyc11g006620.1, Solyc11g007030.1, Solyc11g007130.1, Solyc11g007770.1,
Solyc11g007860.1, Solyc11g008010.1, Solyc11g008130.1, Solyc11g008200.1, Solyc11g008560.1, Solyc11g008580.1, Solyc11g010250.1, Solyc11g010310.1, Solyc11g010340.1, Solyc11g010460.1, Solyc11g010550.1, Solyc11g010600.1, Solyc11g010690.1, Solyc11g010720.1, Solyc11g010770.1, Solyc11g010840.1, Solyc11g010940.1, Solyc11g011080.1, Solyc11g011730.1, Solyc11g012000.1, Solyc11g012040.1, Solyc11g012060.1, Solyc11g012100.1, Solyc11g012700.1, Solyc11g012980.1,
Solyc11g013280.1, Solyc11g013340.1, Solyc11g013440.1, Solyc11g013450.1, Solyc11g017390.1, Solyc11g017410.1, Solyc11g018720.1, Solyc11g020050.1, Solyc11g020090.1, Solyc11g020560.1, Solyc11g020960.1, Solyc11g022460.1, Solyc11g027680.1, Solyc11g027690.1, Solyc11g027700.1, Solyc11g030520.1, Solyc11g030550.1, Solyc11g030640.1, Solyc11g030730.1, Solyc11g039810.1, Solyc11g039890.1, Solyc11g039980.1, Solyc11g040110.1, Solyc11g042680.1, Solyc11g042990.1,
Solyc11g043140.1, Solyc11g043170.1, Solyc11g044400.1, Solyc11g045040.1, Solyc11g045220.1, Solyc11g045250.1, Solyc11g045350.1, Solyc11g050880.1, Solyc11g050990.1, Solyc11g062310.1, Solyc11g062330.1, Solyc11g064780.1, Solyc11g064830.1, Solyc11g065140.1, Solyc11g065160.1, Solyc11g065250.1, Solyc11g065780.1, Solyc11g066300.1, Solyc11g066540.1, Solyc11g066800.1, Solyc11g066850.1, Solyc11g068400.1, Solyc11g068640.1, Solyc11g068670.1, Solyc11g068700.1,
Solyc11g068710.1, Solyc11g068890.1, Solyc11g069030.1, Solyc11g069070.1, Solyc11g069480.1, Solyc11g069570.1, Solyc11g071190.1, Solyc11g071730.1, Solyc11g071940.1, Solyc11g072070.1, Solyc11g072230.1, Solyc11g072500.1, Solyc11g072830.1, Solyc11g072890.1, Solyc11g073110.1, Solyc12g005030.1, Solyc12g005220.1, Solyc12g005290.1, Solyc12g005430.1, Solyc12g005730.1, Solyc12g005820.1, Solyc12g005860.1, Solyc12g006300.1, Solyc12g006320.1, Solyc12g006710.1,
Solyc12g007020.1, Solyc12g008440.1, Solyc12g008670.1, Solyc12g008870.1, Solyc12g009000.1, Solyc12g009080.1, Solyc12g009110.1, Solyc12g009320.1, Solyc12g009390.1, Solyc12g009460.1, Solyc12g009830.1, Solyc12g010330.1, Solyc12g010370.1, Solyc12g010400.1, Solyc12g010590.1, Solyc12g010720.1, Solyc12g010760.1, Solyc12g010770.1, Solyc12g011250.1, Solyc12g014030.1, Solyc12g015730.1, Solyc12g019710.1, Solyc12g021280.1, Solyc12g026420.1, Solyc12g027580.1,
Solyc12g035280.1, Solyc12g036670.1, Solyc12g038030.1, Solyc12g038190.1, Solyc12g038600.1, Solyc12g038710.1, Solyc12g038860.1, Solyc12g039110.1, Solyc12g040520.1, Solyc12g041910.1, Solyc12g042090.1, Solyc12g042750.1, Solyc12g043020.1, Solyc12g044270.1, Solyc12g044560.1, Solyc12g044800.1, Solyc12g049350.1, Solyc12g049480.1, Solyc12g049570.1, Solyc12g056700.1, Solyc12g056950.1, Solyc12g062290.1, Solyc12g062700.1, Solyc12g062900.1, Solyc12g062940.1,
Solyc12g062990.1, Solyc12g070080.1, Solyc12g077400.1, Solyc12g077490.1, Solyc12g087820.1, Solyc12g087920.1, Solyc12g087930.1, Solyc12g088400.1, Solyc12g088510.1, Solyc12g088750.1, Solyc12g088960.1, Solyc12g094400.1, Solyc12g094490.1, Solyc12g094500.1, Solyc12g094670.1, Solyc12g095830.1, Solyc12g096000.1, Solyc12g096030.1, Solyc12g096990.1, Solyc12g097000.1, Solyc12g098300.1, Solyc12g098390.1, Solyc12g098610.1, Solyc12g098630.1, Solyc12g098670.1,
Solyc12g098800.1, Solyc12g099180.1, Solyc12g099310.1, Solyc12g099650.1, Solyc12g099910.1, Solyc12g100070.1, SP9D, SPL-CNR, TBP1, TCP15, TCP20, THM16, THM27, TPG7, TRM26b, YABBY2
